# Cell wall organisation > pectin > xylogalacturonan > biosynthesis

Organism: Helianthus annuus
Source: MapMan bin assignment (PLAZA 5.0)

Cell wall organisation > pectin > xylogalacturonan > biosynthesis > xylogalacturonan xylosyltransferase (7):
HanXRQChr09g0257441, HanXRQChr10g0315911, HanXRQChr10g0315941, HanXRQChr10g0315951, HanXRQChr11g0350811, HanXRQChr12g0375441, HanXRQChr13g0403291

Identifier: 21.3.4.1
Parent bin: Cell wall organisation > pectin > xylogalacturonan
Child terms with annotated genes: Cell wall organisation > pectin > xylogalacturonan > biosynthesis > xylogalacturonan xylosyltransferase (7)
